CTP biosynthesis via de novo pathway in Phytophthora rubi

Class: Pyrimidine metabolism. Proteins placed by automatic annotation (unreviewed entries).

Sub-pathway: CTP from UDP
Step 2 of 2: CTP synthase (glutamine hydrolyzing) (EC 6.3.4.2). Genes: PR003_g6574 (A0A6A4FGE5)
  UTP + L-glutamine + ATP + H2O = CTP + L-glutamate + ADP + phosphate + 2 H(+) [RHEA:26426]
